Organism: Dioscorea dumetorum
Source: MapMan bin assignment (PLAZA 5.0)

Phosphoenolpyruvate (PEP) carboxylase activity (7):
DDU088G0078, DDU407G0294, DDU407G0334, DDU556G0929, DDU622G0003, DDU811G0009, DDU879G0553

NAD-dependent malate dehydrogenase (5):
DDU407G0689, DDU650G0020, DDU102G0106, DDU088G0014, DDU811G0013

MapMan bin: Photosynthesis > CAM/C4 photosynthesis
Identifier: 1.4
Parent bin: Photosynthesis
Child terms with annotated genes: Photosynthesis > CAM/C4 photosynthesis > phosphoenolpyruvate (PEP) carboxylase activity (7); Photosynthesis > CAM/C4 photosynthesis > NAD-dependent malate dehydrogenase (5)
